Selenocysteinyl-tRNA(Sec) biosynthesis in Phormidium tenue NIES-30

Class: Aminoacyl-tRNA biosynthesis. Proteins placed by automatic annotation (unreviewed entries).

Sub-pathway: L-seryl-tRNA(Sec) from L-serine and tRNA(Sec)
Step 1 of 1: serine--tRNA ligase (EC 6.1.1.11). Genes: serS (NIES30_01485, A0A1U7JAR4)
  tRNA(Ser) + L-serine + ATP = L-seryl-tRNA(Ser) + AMP + diphosphate + H(+) [RHEA:12292]
  tRNA(Sec) + L-serine + ATP = L-seryl-tRNA(Sec) + AMP + diphosphate + H(+) [RHEA:42580]
